Organism: Pannonibacter indicus. Proteins placed by automatic annotation (unreviewed entries).

Member: acyl phosphate:glycerol-3-phosphate acyltransferase (EC 2.3.1.275). Genes: plsY (Ga0061067_11734, A0A0K6IB48)
  an acyl phosphate + sn-glycerol 3-phosphate = a 1-acyl-sn-glycero-3-phosphate + phosphate [RHEA:34075]
Member: phosphate acyltransferase (EC 2.3.1.274). Genes: plsX (Ga0061067_11827, A0A0K6IB87)
  a fatty acyl-[ACP] + phosphate = an acyl phosphate + holo-[ACP] [RHEA:42292]

Pathway: phospholipid metabolism (lipid metabolism) in Pannonibacter indicus.
